MapMan bin: RNA processing > organelle machinery > pre-mRNA splicing > plastidial RNA splicing > group-II intron splicing > splicing factor (THA8)
Species: Actinidia chinensis
Database: MapMan bin assignment (PLAZA 5.0)
Identifier: 16.11.4.1.1.7
Parent bin: RNA processing > organelle machinery > pre-mRNA splicing > plastidial RNA splicing > group-II intron splicing

Genes assigned to this bin (1):
- Actinidia22372
